# Teichoic acid biosynthesis - Nanobdella aerobiophila
KEGG pathway naer00552
Organism: Nanobdella aerobiophila (Prokaryotes > Archaea > Nanobdellota > Nanobdella)
The steps and any description are KEGG's general ones. This genome's genes are matched to them by orthology.
Only part of this genome's gene assignments is listed here.
Class: Metabolism > Glycan biosynthesis and metabolism

[Reactions]
* di-trans,poly-cis-Undecaprenyl diphosphate => di-trans,poly-cis-Undecaprenyl phosphate. di-trans,poly-cis-Undecaprenyl diphosphate + H2O <=> di-trans,poly-cis-Undecaprenyl phosphate + Orthophosphate (R05627, EC 3.6.1.27). Catalysed by undecaprenyl-diphosphatase: MJ1_0409.
